Lipopolysaccharide biosynthesis in Aeromonas veronii AVNIH1
Subsystem of AGORA2 Aeromonas veronii AVNIH1, a genome-scale metabolic model of Aeromonas veronii AVNIH1, version 2.01. It holds 30 reactions and 18 genes.

- D-Arabinose 5-phosphate + H2O + Phosphoenolpyruvate ⇌ 3-Deoxy-D-manno-octulosonate 8-phosphate + phosphate in the cytosol. 3-deoxy-D-manno-octulosonic-acid 8-phosphate synthease, reversible (EC 2.5.1.55), encoded by Aeromonas_veronii_AVNIH1__.RAST.CDS.3689. MetaNetX MNXR3176.
- H2O + 3-Deoxy-D-manno-octulosonate 8-phosphate → 3-Deoxy-D-manno-2-octulosonate + phosphate in the cytosol. 3-deoxy-manno-octulosonate-8-phosphatase (EC 3.1.3.45), encoded by Aeromonas_veronii_AVNIH1__.RAST.CDS.2935. MetaNetX MNXR3175.
- CTP + 3-Deoxy-D-manno-2-octulosonate → CMP-3-deoxy-D-manno-octulosonate + Diphosphate in the cytosol. 3-deoxy-manno-octulosonate cytidylyltransferase (EC 2.7.7.38), encoded by Aeromonas_veronii_AVNIH1__.RAST.CDS.913. MetaNetX MNXR69298.
- CMP-3-deoxy-D-manno-octulosonate + KDO-lipid IV(A) ⇌ CMP + H+ + KDO(2)-lipid IV(A) in the cytosol. 3-deoxy-D-manno-octulosonic acid transferase (EC 2.4.99.13), no gene assigned. MetaNetX MNXR3620.
- Dodecanoyl-ACP (n-C12:0ACP) + KDO(2)-lipid IV(A) → acyl carrier protein + KDO(2)-lipid IV(A) with laurate in the cytosol. Endotoxin Synthesis (lauroyl transferase) (EC 2.3.1.-), encoded by Aeromonas_veronii_AVNIH1__.RAST.CDS.584 or Aeromonas_veronii_AVNIH1__.RAST.CDS.3177 or Aeromonas_veronii_AVNIH1__.RAST.CDS.582. MetaNetX MNXR37169.
- KDO(2)-lipid IV(A) with laurate + Myristoyl-ACP (n-C14:0ACP) → acyl carrier protein + KDO(2)-lipid (A) in the cytosol. Endotoxin Synthesis (myristoyl transferase) (EC 2.3.1.-), no gene assigned. MetaNetX MNXR26675.
- ADP-L-glycero-D-manno-heptose + KDO(2)-lipid (A) → ADP + H+ + heptosyl-kdo2-lipidA in the cytosol. heptosyltransferase I (LPS core synthesis) (EC 2.4.1.-), no gene assigned. MetaNetX MNXR2941.
- ADP-L-glycero-D-manno-heptose + heptosyl-kdo2-lipidA → ADP + H+ + heptosyl-heptosyl-kdo2-lipidA in the cytosol. heptosyltransferase II (LPS core synthesis) (EC 2.4.1.-), encoded by Aeromonas_veronii_AVNIH1__.RAST.CDS.2631 or Aeromonas_veronii_AVNIH1__.RAST.CDS.2457 or Aeromonas_veronii_AVNIH1__.RAST.CDS.2459. MetaNetX MNXR2942.
- ATP + heptosyl-heptosyl-kdo2-lipidA → ADP + H+ + phospho-heptosyl-heptosyl-kdo2-lipidA in the cytosol. LPS heptose kinase I (LPS core synthesis) (EC 2.7.1.166), no gene assigned. MetaNetX MNXR69227.
- ADP-L-glycero-D-manno-heptose + phospho-heptosyl-heptosyl-kdo2-lipidA → ADP + H+ + heptosyl-phospho-heptosyl-heptosyl-kdo2-lipidA in the cytosol. heptosyltransferase III (LPS core synthesis) (EC 2.4.1.-), no gene assigned. MetaNetX MNXR83108.
- ATP + heptosyl-phospho-heptosyl-heptosyl-kdo2-lipidA → ADP + H+ + phospho-heptosyl-phospho-heptosyl-heptosyl-kdo2-lipidA in the cytosol. LPS heptose kinase II (LPS core synthesis) (EC 2.7.1.167), no gene assigned. MetaNetX MNXR69228.
- CMP-3-deoxy-D-manno-octulosonate + phospho-heptosyl-phospho-heptosyl-heptosyl-kdo2-lipidA → CMP + H+ + kdo-phospho-heptosyl-phospho-heptosyl-heptosyl-kdo2-lipidA in the cytosol. 3-deoxy-D-manno-octulosonic acid transferase III (LPS core biosynthesis) (EC 2.4.99.12), no gene assigned. MetaNetX MNXR69478.
- dTDP-L-rhamnose + kdo-phospho-heptosyl-phospho-heptosyl-heptosyl-kdo2-lipidA → dTDP + H+ + inner core oligosaccharide lipid A (E coli) in the cytosol. rhamnosyltransferase I (LPS core biosynthesis) (EC 2.4.1.-), no gene assigned. MetaNetX MNXR94267.
- inner core oligosaccharide lipid A (E coli) + UDPglucose → glucosyl-inner core oligosaccharide lipid A + H+ + UDP in the cytosol. glucosyltransferase I (LPS core synthesis) (EC 2.4.1.-), no gene assigned. MetaNetX MNXR94192.
- glucosyl-inner core oligosaccharide lipid A + UDPglucose → galactosyl-glucosyl-inner core oligosaccharide lipid A + H+ + UDP in the cytosol. galactosyltransferase I (LPS core synthesis) (EC 2.4.1.-), no gene assigned. MetaNetX MNXR69104.
- galactosyl-glucosyl-inner core oligosaccharide lipid A + UDPglucose → glucosyl-galactosyl-glucosyl-inner core oligosaccharide lipid A + H+ + UDP in the cytosol. glucosyltransferase II (LPS core synthesis) (EC 2.4.1.-), no gene assigned. MetaNetX MNXR69158.
- glucosyl-galactosyl-glucosyl-inner core oligosaccharide lipid A + UDPglucose → glucosyl-glucosyl-galactosyl-glucosyl-inner core oligosaccharide lipid A + H+ + UDP in the cytosol. glucosyltransferase III (LPS core synthesis) (EC 2.4.1.-), no gene assigned. MetaNetX MNXR69159.
- ADP-L-glycero-D-manno-heptose + glucosyl-glucosyl-galactosyl-glucosyl-inner core oligosaccharide lipid A → ADP + core oligosaccharide lipid A + H+ in the cytosol. heptosyltransferase IV (LPS core synthesis) (EC 2.4.1.56), no gene assigned. MetaNetX MNXR83109.
- CMP-3-deoxy-D-manno-octulosonate + 2,3,23-Tetrakis(beta-hydroxymyristoyl)-D-glucosaminyl-1,6-beta-D-glucosamine 1,4-bisphosphate → CMP + H+ + KDO-lipid IV(A) in the cytosol. 3-deoxy-D-manno-octulosonic acid transferase (EC 2.4.99.12), no gene assigned. MetaNetX MNXR3619.
- Sedoheptulose 7-phosphate ⇌ D-Glycero-D-manno-heptose 7-phosphate in the cytosol. sedoheptulose 7-phosphate isomerase (reversible) (EC 5.3.1.-), no gene assigned. MetaNetX MNXR19002.
- ATP + D-Glycero-D-manno-heptose 7-phosphate → ADP + D-Glycero-D-manno-heptose 1,7-bisphosphate + H+ in the cytosol. D-glycero-D-manno-heptose 7-phosphate kinase (EC 2.7.1.167, 2.7.7.70), no gene assigned. MetaNetX MNXR58824.
- D-Glycero-D-manno-heptose 1,7-bisphosphate + H2O → D-Glycero-D-manno-heptose 1-phosphate + phosphate in the cytosol. D-glycero-D-manno-heptose 1,7-bisphosphate phosphatase (EC 3.1.3.82, 3.1.3.83), encoded by Aeromonas_veronii_AVNIH1__.RAST.CDS.2259. MetaNetX MNXR2786.
- ATP + D-Glycero-D-manno-heptose 1-phosphate + H+ → ADP-D-glycero-D-manno-heptose + Diphosphate in the cytosol. D-glycero-D-manno-hepose 1-phosphate adenyltransferase (EC 2.7.1.167, 2.7.7.70), no gene assigned. MetaNetX MNXR74523.
- ADP-D-glycero-D-manno-heptose → ADP-L-glycero-D-manno-heptose in the cytosol. ADP-D-glycero-D-manno-heptose epimerase (EC 5.1.3.20), encoded by Aeromonas_veronii_AVNIH1__.RAST.CDS.2667. MetaNetX MNXR74422.
- dTDP-4-dehydro-6-deoxy-L-mannose(2-) + H+ + NADPH ⇌ dTDP-L-rhamnose + NADP+ in the cytosol. dTDP-4-dehydrorhamnose reductase, reversible (EC 1.1.1.133), encoded by Aeromonas_veronii_AVNIH1__.RAST.CDS.1239 or Aeromonas_veronii_AVNIH1__.RAST.CDS.1254. MetaNetX MNXR69950.
- H2O + UDP-3-O-(3-hydroxytetradecanoyl)-N-acetylglucosamine → Acetate + UDP-3-O-(3-hydroxytetradecanoyl)-D-glucosamine in the cytosol. UDP-3-O-acetylglucosamine deacetylase (EC 3.5.1.108), encoded by Aeromonas_veronii_AVNIH1__.RAST.CDS.2983. MetaNetX MNXR56025.
- (R)-3-Hydroxytetradecanoyl-[acyl-carrier protein] + UDP-3-O-(3-hydroxytetradecanoyl)-D-glucosamine → acyl carrier protein + H+ + UDP-2,3-bis(3-hydroxytetradecanoyl)glucosamine in the cytosol. UDP-3-O-(3-hydroxymyristoyl)glucosamine acyltransferase (EC 2.3.1.191), encoded by Aeromonas_veronii_AVNIH1__.RAST.CDS.1527. MetaNetX MNXR38093.
- 2,3-Bis(3-hydroxytetradecanoyl)-beta-D-glucosaminyl 1-phosphate + UDP-2,3-bis(3-hydroxytetradecanoyl)glucosamine → H+ + Lipid A Disaccharide + UDP in the cytosol. Lipid A disaccaride synthase (EC 2.4.1.182), encoded by Aeromonas_veronii_AVNIH1__.RAST.CDS.1524. MetaNetX MNXR55674.
- ATP + Lipid A Disaccharide → ADP + H+ + 2,3,23-Tetrakis(beta-hydroxymyristoyl)-D-glucosaminyl-1,6-beta-D-glucosamine 1,4-bisphosphate in the cytosol. Tetraacyldisaccharide 4kinase (EC 2.7.1.130), encoded by Aeromonas_veronii_AVNIH1__.RAST.CDS.915. MetaNetX MNXR5010.
- H2O + UDP-2,3-bis(3-hydroxytetradecanoyl)glucosamine → 2 H+ + 2,3-Bis(3-hydroxytetradecanoyl)-beta-D-glucosaminyl 1-phosphate + UMP in the cytosol. UDP-sugar hydrolase (EC 3.6.1.45), encoded by Aeromonas_veronii_AVNIH1__.RAST.CDS.4282. MetaNetX MNXR5314.